One subsystem of Path2Models BMID000000142791, a genome-scale metabolic model of Natrinema sp. (strain J7-2): 6 reactions and 5 genes.
The model assigns no subsystems; reactions are grouped by the KEGG pathway of their KEGG reaction, so a group may be only a fragment of its pathway. Arrows are two-way because the pipeline did not curate directions.

reaction | equation | compartment | EC | gene rule | PMID
3,4-dihydroxyphenylethyleneglycol:NAD+ oxidoreductase | 3,4-dihydroxyphenylethyleneglycol + NAD(+) <-> H(+) + NADH(2-) + 3,4-dihydroxymandelaldehyde | intracellular | 1.1.1.1 | NJ7G_0424 | -
3,4-Dihydroxy-L-phenylalanine carboxy-lyase | H(+) + L-dopa zwitterion <-> CO(2) + dopamine | intracellular | 4.1.1.25, 4.1.1.28 | NJ7G_4186 | -
L-tyrosine carboxy-lyase (tyramine-forming) | H(+) + L-tyrosine zwitterion <-> CO(2) + tyramine | intracellular | 4.1.1.25, 4.1.1.28 | NJ7G_4186 | -
L-tyrosine:2-oxoglutarate aminotransferase | 2-oxoglutarate + L-tyrosine zwitterion <-> 3-(4-hydroxyphenyl)pyruvate + L-glutamate | intracellular | 2.6.1.1, 2.6.1.5, 2.6.1.57, 2.6.1.9 | NJ7G_1211 or NJ7G_3742 or NJ7G_0770 | -
L-Tyrosine:oxygen oxidoreductase (deaminating) | H(+) + H2O + dioxygen + L-tyrosine zwitterion <-> H(+) + NH4(+) + 3-(4-hydroxyphenyl)pyruvate + hydrogen peroxide | intracellular | 1.4.3.2 | NJ7G_0770 or NJ7G_1211 or NJ7G_3742 | -
L-tyrosine:pyruvate aminotransferase | pyruvate + L-tyrosine zwitterion <-> 3-(4-hydroxyphenyl)pyruvate + L-alanine zwitterion | intracellular | 2.6.1.58 | NJ7G_0770 or NJ7G_1211 or NJ7G_3742 | -

Genes: NJ7G_0424, NJ7G_4186, NJ7G_1211, NJ7G_3742, NJ7G_0770

Subsystem: Tyrosine metabolism